# Cytoskeleton organisation

Organism: Oryza alta
Source: MapMan bin assignment (PLAZA 5.0)

Cytoskeleton organisation > microtubular network (212):
GWHGAZTO000017, GWHGAZTO000101, GWHGAZTO000543, GWHGAZTO000804, GWHGAZTO001209, GWHGAZTO001814, GWHGAZTO002041, GWHGAZTO003023, GWHGAZTO003727, GWHGAZTO003933, GWHGAZTO005008, GWHGAZTO005009, GWHGAZTO005559, GWHGAZTO006174, GWHGAZTO009235, GWHGAZTO009365, GWHGAZTO010215, GWHGAZTO010646, GWHGAZTO011137, GWHGAZTO012383, GWHGAZTO012456, GWHGAZTO012584, GWHGAZTO012676, GWHGAZTO012794, GWHGAZTO012931,
GWHGAZTO013100, GWHGAZTO013438, GWHGAZTO013868, GWHGAZTO015171, GWHGAZTO015361, GWHGAZTO015362, GWHGAZTO015653, GWHGAZTO015903, GWHGAZTO016130, GWHGAZTO016131, GWHGAZTO016306, GWHGAZTO016708, GWHGAZTO017037, GWHGAZTO017304, GWHGAZTO018503, GWHGAZTO018504, GWHGAZTO018743, GWHGAZTO019763, GWHGAZTO020731, GWHGAZTO021054, GWHGAZTO021368, GWHGAZTO021672, GWHGAZTO021767, GWHGAZTO022170, GWHGAZTO022446,
GWHGAZTO022818, GWHGAZTO023384, GWHGAZTO023604, GWHGAZTO024625, GWHGAZTO024803, GWHGAZTO025244, GWHGAZTO025854, GWHGAZTO026455, GWHGAZTO026693, GWHGAZTO026907, GWHGAZTO027148, GWHGAZTO027392, GWHGAZTO029061, GWHGAZTO029128, GWHGAZTO029670, GWHGAZTO030016, GWHGAZTO030017, GWHGAZTO030315, GWHGAZTO030685, GWHGAZTO030948, GWHGAZTO031040, GWHGAZTO031120, GWHGAZTO031607, GWHGAZTO031993, GWHGAZTO032469,
GWHGAZTO032813, GWHGAZTO032816, GWHGAZTO032834, GWHGAZTO034696, GWHGAZTO034849, GWHGAZTO035208, GWHGAZTO036828, GWHGAZTO037266, GWHGAZTO037431, GWHGAZTO037526, GWHGAZTO039278, GWHGAZTO039578, GWHGAZTO040061, GWHGAZTO040260, GWHGAZTO040375, GWHGAZTO041566, GWHGAZTO041691, GWHGAZTO042344, GWHGAZTO042346, GWHGAZTO044072, GWHGAZTO044201, GWHGAZTO044546, GWHGAZTO045235, GWHGAZTO045615, GWHGAZTO045725,
GWHGAZTO045980, GWHGAZTO047139, GWHGAZTO047340, GWHGAZTO049568, GWHGAZTO049650, GWHGAZTO049761, GWHGAZTO049930, GWHGAZTO050467, GWHGAZTO051194, GWHGAZTO051401, GWHGAZTO051419, GWHGAZTO051630, GWHGAZTO052290, GWHGAZTO052403, GWHGAZTO052963, GWHGAZTO054150, GWHGAZTO054282, GWHGAZTO054510, GWHGAZTO055446, GWHGAZTO056100, GWHGAZTO056279, GWHGAZTO057327, GWHGAZTO058489, GWHGAZTO061548, GWHGAZTO061673,
GWHGAZTO062453, GWHGAZTO062820, GWHGAZTO063001, GWHGAZTO064457, GWHGAZTO064502, GWHGAZTO064628, GWHGAZTO064725, GWHGAZTO064820, GWHGAZTO064950, GWHGAZTO065069, GWHGAZTO065427, GWHGAZTO065777, GWHGAZTO067018, GWHGAZTO067248, GWHGAZTO067515, GWHGAZTO067721, GWHGAZTO067916, GWHGAZTO068033, GWHGAZTO068450, GWHGAZTO068764, GWHGAZTO069019, GWHGAZTO069727, GWHGAZTO070085, GWHGAZTO070348, GWHGAZTO070349,
GWHGAZTO071028, GWHGAZTO071430, GWHGAZTO072356, GWHGAZTO072674, GWHGAZTO072978, GWHGAZTO073788, GWHGAZTO074735, GWHGAZTO075265, GWHGAZTO075800, GWHGAZTO076365, GWHGAZTO076598, GWHGAZTO076802, GWHGAZTO076848, GWHGAZTO077027, GWHGAZTO077275, GWHGAZTO078694, GWHGAZTO078808, GWHGAZTO079351, GWHGAZTO079698, GWHGAZTO080005, GWHGAZTO080335, GWHGAZTO080618, GWHGAZTO080713, GWHGAZTO081521, GWHGAZTO081557,
GWHGAZTO081848, GWHGAZTO081853, GWHGAZTO081873, GWHGAZTO082577, GWHGAZTO083600, GWHGAZTO084137, GWHGAZTO084710, GWHGAZTO085200, GWHGAZTO085714, GWHGAZTO086110, GWHGAZTO086283, GWHGAZTO086383, GWHGAZTO087988, GWHGAZTO088309, GWHGAZTO088829, GWHGAZTO089413, GWHGAZTO089999, GWHGAZTO090003, GWHGAZTO091589, GWHGAZTO091706, GWHGAZTO092211, GWHGAZTO092341, GWHGAZTO092754, GWHGAZTO093367, GWHGAZTO093916,
GWHGAZTO094016, GWHGAZTO096162, GWHGAZTO096228, GWHGAZTO096333, GWHGAZTO096518, GWHGAZTO096947, GWHGAZTO097625, GWHGAZTO097836, GWHGAZTO097848, GWHGAZTO098046, GWHGAZTO098699, GWHGAZTO098788

Cytoskeleton organisation > microfilament network (236):
GWHGAZTO000461, GWHGAZTO000612, GWHGAZTO000644, GWHGAZTO001045, GWHGAZTO001460, GWHGAZTO001622, GWHGAZTO002005, GWHGAZTO003044, GWHGAZTO003345, GWHGAZTO003914, GWHGAZTO004153, GWHGAZTO004167, GWHGAZTO004703, GWHGAZTO005182, GWHGAZTO005317, GWHGAZTO005558, GWHGAZTO005837, GWHGAZTO005838, GWHGAZTO006134, GWHGAZTO006426, GWHGAZTO007082, GWHGAZTO007202, GWHGAZTO007344, GWHGAZTO007973, GWHGAZTO008166,
GWHGAZTO008167, GWHGAZTO008535, GWHGAZTO008606, GWHGAZTO009133, GWHGAZTO009336, GWHGAZTO009421, GWHGAZTO010203, GWHGAZTO010601, GWHGAZTO010824, GWHGAZTO012397, GWHGAZTO013430, GWHGAZTO013819, GWHGAZTO014393, GWHGAZTO015781, GWHGAZTO015996, GWHGAZTO016103, GWHGAZTO016660, GWHGAZTO017353, GWHGAZTO018932, GWHGAZTO018995, GWHGAZTO019269, GWHGAZTO019351, GWHGAZTO019940, GWHGAZTO020463, GWHGAZTO020686,
GWHGAZTO021069, GWHGAZTO021233, GWHGAZTO021433, GWHGAZTO021436, GWHGAZTO021558, GWHGAZTO022088, GWHGAZTO022231, GWHGAZTO022277, GWHGAZTO022666, GWHGAZTO023030, GWHGAZTO023192, GWHGAZTO023526, GWHGAZTO023578, GWHGAZTO024105, GWHGAZTO024176, GWHGAZTO024324, GWHGAZTO025660, GWHGAZTO026038, GWHGAZTO026256, GWHGAZTO026378, GWHGAZTO026420, GWHGAZTO026666, GWHGAZTO026972, GWHGAZTO027150, GWHGAZTO027322,
GWHGAZTO027361, GWHGAZTO027362, GWHGAZTO027489, GWHGAZTO027599, GWHGAZTO027714, GWHGAZTO028424, GWHGAZTO028491, GWHGAZTO029951, GWHGAZTO030439, GWHGAZTO030839, GWHGAZTO031289, GWHGAZTO032336, GWHGAZTO032431, GWHGAZTO032482, GWHGAZTO032483, GWHGAZTO032797, GWHGAZTO032947, GWHGAZTO034010, GWHGAZTO035053, GWHGAZTO035272, GWHGAZTO035423, GWHGAZTO036415, GWHGAZTO036959, GWHGAZTO038489, GWHGAZTO039930,
GWHGAZTO039931, GWHGAZTO040423, GWHGAZTO040683, GWHGAZTO040839, GWHGAZTO041059, GWHGAZTO041060, GWHGAZTO043318, GWHGAZTO043837, GWHGAZTO044419, GWHGAZTO044569, GWHGAZTO044852, GWHGAZTO045301, GWHGAZTO045479, GWHGAZTO046568, GWHGAZTO047341, GWHGAZTO047580, GWHGAZTO047685, GWHGAZTO048243, GWHGAZTO048602, GWHGAZTO048767, GWHGAZTO049615, GWHGAZTO050011, GWHGAZTO050038, GWHGAZTO052302, GWHGAZTO052698,
GWHGAZTO053408, GWHGAZTO053798, GWHGAZTO054101, GWHGAZTO055459, GWHGAZTO055718, GWHGAZTO056259, GWHGAZTO056498, GWHGAZTO057069, GWHGAZTO057519, GWHGAZTO057668, GWHGAZTO057894, GWHGAZTO058159, GWHGAZTO058447, GWHGAZTO058762, GWHGAZTO059404, GWHGAZTO059507, GWHGAZTO059670, GWHGAZTO060281, GWHGAZTO060287, GWHGAZTO060406, GWHGAZTO060724, GWHGAZTO060877, GWHGAZTO060922, GWHGAZTO061462, GWHGAZTO061652,
GWHGAZTO061740, GWHGAZTO062766, GWHGAZTO062938, GWHGAZTO064474, GWHGAZTO065414, GWHGAZTO065738, GWHGAZTO065860, GWHGAZTO067634, GWHGAZTO067797, GWHGAZTO067889, GWHGAZTO068401, GWHGAZTO069073, GWHGAZTO070562, GWHGAZTO070872, GWHGAZTO070975, GWHGAZTO071601, GWHGAZTO072112, GWHGAZTO072319, GWHGAZTO072699, GWHGAZTO072842, GWHGAZTO073049, GWHGAZTO073053, GWHGAZTO073181, GWHGAZTO074271, GWHGAZTO074347,
GWHGAZTO074348, GWHGAZTO074458, GWHGAZTO075606, GWHGAZTO076011, GWHGAZTO076198, GWHGAZTO076294, GWHGAZTO076336, GWHGAZTO076845, GWHGAZTO077029, GWHGAZTO077203, GWHGAZTO077238, GWHGAZTO077239, GWHGAZTO077367, GWHGAZTO077454, GWHGAZTO077592, GWHGAZTO078177, GWHGAZTO078213, GWHGAZTO079635, GWHGAZTO080113, GWHGAZTO080500, GWHGAZTO080988, GWHGAZTO080989, GWHGAZTO081328, GWHGAZTO081371, GWHGAZTO081400,
GWHGAZTO081429, GWHGAZTO081486, GWHGAZTO081533, GWHGAZTO081827, GWHGAZTO081828, GWHGAZTO081998, GWHGAZTO082959, GWHGAZTO083962, GWHGAZTO084201, GWHGAZTO084340, GWHGAZTO084866, GWHGAZTO085310, GWHGAZTO085844, GWHGAZTO087206, GWHGAZTO088706, GWHGAZTO090910, GWHGAZTO091406, GWHGAZTO091913, GWHGAZTO092340, GWHGAZTO092384, GWHGAZTO092803, GWHGAZTO092956, GWHGAZTO093173, GWHGAZTO093208, GWHGAZTO093440,
GWHGAZTO094017, GWHGAZTO094242, GWHGAZTO094334, GWHGAZTO094815, GWHGAZTO095198, GWHGAZTO095352, GWHGAZTO096195, GWHGAZTO096580, GWHGAZTO096682, GWHGAZTO098713, GWHGAZTO099084

Cytoskeleton organisation > actin and tubulin folding (53):
- GWHGAZTO081416
- GWHGAZTO081771
- GWHGAZTO088050
- GWHGAZTO061459
- GWHGAZTO061642
- GWHGAZTO066899
- GWHGAZTO025933
- GWHGAZTO069735
- GWHGAZTO039328
- GWHGAZTO071553
- GWHGAZTO036107
- GWHGAZTO025511
- GWHGAZTO075478
- GWHGAZTO009127
- GWHGAZTO015071
- GWHGAZTO088967
- GWHGAZTO070702
- GWHGAZTO069875
- GWHGAZTO019031
- GWHGAZTO080458
- GWHGAZTO025617
- GWHGAZTO032351
- GWHGAZTO009323
- GWHGAZTO021428
- GWHGAZTO039155
- GWHGAZTO061643
- GWHGAZTO032275
- GWHGAZTO017023
- GWHGAZTO017431
- GWHGAZTO019089
- GWHGAZTO064499
- GWHGAZTO027210
- GWHGAZTO018136
- GWHGAZTO069141
- GWHGAZTO070654
- GWHGAZTO017423
- GWHGAZTO069148
- GWHGAZTO030801
- GWHGAZTO015470
- GWHGAZTO012446
- GWHGAZTO087875
- GWHGAZTO073043
- GWHGAZTO075881
- GWHGAZTO073643
- GWHGAZTO017024
- GWHGAZTO085044
- GWHGAZTO046247
- GWHGAZTO018352
- GWHGAZTO077074
- GWHGAZTO075561
- GWHGAZTO032728
- GWHGAZTO067351
- GWHGAZTO032350

Cytoskeleton organisation > nuclear dynamics (37):
GWHGAZTO058577, GWHGAZTO054354, GWHGAZTO015975, GWHGAZTO045863, GWHGAZTO030049, GWHGAZTO064556, GWHGAZTO040437, GWHGAZTO095786, GWHGAZTO006240, GWHGAZTO033660, GWHGAZTO039921, GWHGAZTO005240, GWHGAZTO067777, GWHGAZTO049159, GWHGAZTO081670, GWHGAZTO040194, GWHGAZTO020379, GWHGAZTO032632, GWHGAZTO066717, GWHGAZTO016797, GWHGAZTO068542, GWHGAZTO082667, GWHGAZTO033483, GWHGAZTO098395, GWHGAZTO079724,
GWHGAZTO088692, GWHGAZTO072019, GWHGAZTO002138, GWHGAZTO054081, GWHGAZTO051973, GWHGAZTO012500, GWHGAZTO014818, GWHGAZTO031877, GWHGAZTO057588, GWHGAZTO082515, GWHGAZTO056049, GWHGAZTO003671

Cytoskeleton organisation > plastid movement (22):
GWHGAZTO024444 GWHGAZTO056864 GWHGAZTO062326 GWHGAZTO057071 GWHGAZTO074562 GWHGAZTO013296 GWHGAZTO013297 GWHGAZTO037526 GWHGAZTO092577 GWHGAZTO009594 GWHGAZTO052651 GWHGAZTO004510 GWHGAZTO099056 GWHGAZTO054091 GWHGAZTO090500 GWHGAZTO042864 GWHGAZTO010087 GWHGAZTO086383 GWHGAZTO004704 GWHGAZTO040428 GWHGAZTO000989 GWHGAZTO061882

Cytoskeleton organisation > cytoskeleton-plasma membrane-cell wall interface (5):
- GWHGAZTO000999
- GWHGAZTO007901
- GWHGAZTO022626
- GWHGAZTO058745
- GWHGAZTO060516

Cytoskeleton organisation > endoplasmic reticulum-cytoskeleton-plasma membrane interface (27):
- GWHGAZTO080308
- GWHGAZTO060093
- GWHGAZTO059158
- GWHGAZTO034494
- GWHGAZTO019829
- GWHGAZTO045479
- GWHGAZTO067190
- GWHGAZTO019923
- GWHGAZTO080482
- GWHGAZTO061626
- GWHGAZTO071584
- GWHGAZTO009670
- GWHGAZTO071487
- GWHGAZTO030653
- GWHGAZTO071413
- GWHGAZTO093615
- GWHGAZTO030820
- GWHGAZTO019747
- GWHGAZTO009304
- GWHGAZTO046749
- GWHGAZTO083404
- GWHGAZTO061971
- GWHGAZTO046737
- GWHGAZTO006835
- GWHGAZTO092956
- GWHGAZTO078768
- GWHGAZTO093604

Identifier: 20
Child terms with annotated genes: Cytoskeleton organisation > microtubular network (212); Cytoskeleton organisation > microfilament network (236); Cytoskeleton organisation > actin and tubulin folding (53); Cytoskeleton organisation > nuclear dynamics (37); Cytoskeleton organisation > plastid movement (22); Cytoskeleton organisation > cytoskeleton-plasma membrane-cell wall interface (5); Cytoskeleton organisation > endoplasmic reticulum-cytoskeleton-plasma membrane interface (27)
